Organism: Callorhinchus milii. Proteins placed by automatic annotation (unreviewed entries).

Member: heparosan-N-sulfate-glucuronate 5-epimerase (EC 5.1.3.17). Genes: V9KEB4, LOC103190379 (A0A4W3I8E2)
  [heparosan-N-sulfate](n) = [heparan-N-sulfate](n) [RHEA:20197]
Member: [heparan sulfate]-glucosamine N-sulfotransferase (EC 2.8.2.8). Genes: V9KWX3, ndst1b (A0A4W3HEZ3)
  alpha-D-glucosaminyl-[heparan sulfate](n) + 3'-phosphoadenylyl sulfate = N-sulfo-alpha-D-glucosaminyl-[heparan sulfate](n) + adenosine 3',5'-bisphosphate + 2 H(+) [RHEA:21980]
Other members. Genes: V9K9A5, V9L4W0, ndst3 (A0A4W3GYE1), ndst2a (A0A4W3H1H7)

Pathway: heparin biosynthesis (glycan metabolism) in Callorhinchus milii.
